A KEGG organism pathway
Organism: Svornostia abyssi (Prokaryotes > Bacteria > Actinomycetota > Svornostia)
Projected from a reference pathway through KEGG orthologs, so not all of it need apply to this organism.

## Reactions
5-Oxopentanoate <=> Glutarate. 5-Oxopentanoate + NAD+ + H2O <=> Glutarate + NADH + H+ (R02401, EC 1.2.1.20). Catalysed by succinate-semialdehyde dehydrogenase / glutarate-semialdehyde dehydrogenase: LRS13_02635, LRS13_04805, LRS13_23340.
Crotonoyl-CoA => (S)-3-Hydroxybutanoyl-CoA. (S)-3-Hydroxybutanoyl-CoA <=> Crotonoyl-CoA + H2O (R03026, EC 4.2.1.17). Catalysed by enoyl-CoA hydratase: LRS13_24330; 3-hydroxyacyl-CoA dehydrogenase / enoyl-CoA hydratase / 3-hydroxybutyryl-CoA epimerase: LRS13_00380, LRS13_03310.
(S)-3-Hydroxybutanoyl-CoA <=> Acetoacetyl-CoA. (S)-3-Hydroxybutanoyl-CoA + NAD+ <=> Acetoacetyl-CoA + NADH + H+ (R01975, EC 1.1.1.35). Catalysed by 3-hydroxyacyl-CoA dehydrogenase / enoyl-CoA hydratase / 3-hydroxybutyryl-CoA epimerase: LRS13_00380, LRS13_03310.
Acetoacetyl-CoA => Acetyl-CoA. 2 Acetyl-CoA <=> CoA + Acetoacetyl-CoA (R00238, EC 2.3.1.9). Catalysed by acetyl-CoA C-acetyltransferase: LRS13_00385, LRS13_00480, LRS13_03305, LRS13_11250, LRS13_11750, LRS13_17920, LRS13_24490.
Enzyme N6-(dihydrolipoyl)lysine => Enzyme N6-(lipoyl)lysine. Enzyme N6-(dihydrolipoyl)lysine + NAD+ <=> Enzyme N6-(lipoyl)lysine + NADH + H+ (R07618, EC 1.8.1.4). Catalysed by dihydrolipoyl dehydrogenase: lpdA (LRS13_05150).
4-Trimethylammoniobutanal => 4-Trimethylammoniobutanoate. 4-Trimethylammoniobutanal + NAD+ + H2O <=> 4-Trimethylammoniobutanoate + NADH + H+ (R03283, EC 1.2.1.3). Catalysed by aldehyde dehydrogenase (NAD+): LRS13_14500.

This pathway is Lysine degradation - Svornostia abyssi.
KEGG pathway pbaj00310
Class: Metabolism > Amino acid metabolism
